Prephenate biosynthesis in Vreelandella andesensis

Class: Metabolic intermediate biosynthesis. Proteins placed by automatic annotation (unreviewed entries).

Sub-pathway: prephenate from chorismate
Step 1 of 1: chorismate mutase (EC 5.4.99.5); prephenate dehydratase (EC 4.2.1.51). Genes: pheA (ELY33_15670, A0A3S0XY54)
  chorismate = prephenate [RHEA:13897]
  prephenate + H(+) = 3-phenylpyruvate + CO2 + H2O [RHEA:21648]
